Streptococcus suis T15

Carbohydrate-active enzymes of this genome, by CAZy family (locus or protein name [GenBank protein]).
Taxonomy ID: 1340847
Lineage: cellular organisms; Bacteria; Bacillati; Bacillota; Bacilli; Lactobacillales; Streptococcaceae; Streptococcus; Streptococcus suis
Glycoside Hydrolases (GH) in 44 proteins; GlycosylTransferases (GT) in 29 proteins; Polysaccharide Lyases (PL) in 2 proteins; Carbohydrate Esterases (CE) in 2 proteins; Carbohydrate-Binding Modules (CBM) in 13 proteins

GH1
  NLY75_07620 [UTI56571.1]
  NLY75_04740 (LacG) [UTI58094.1]
  NLY75_10765 [UTI57173.1]
  NLY75_00975 [UTI57410.1]
GH2
  NLY75_04130 (UidA) [UTI57980.1]
GH3
  NLY75_04170 [UTI57988.1]
  NLY75_11030 [UTI58312.1]
  NLY75_04165 [UTI57987.1]
  NLY75_11040 [UTI57221.1]
GH4
  NLY75_10770 [UTI57174.1]
GH13
  NLY75_01220 (TreC) [UTI57457.1]
  NLY75_07875 (GtfA) [UTI56621.1]
  NLY75_07870 [UTI56620.1]
GH13+CBM20
  NLY75_02740 [UTI58271.1]
GH20
  NLY75_09995 [UTI57029.1]
GH23
  NLY75_05685 [UTI56216.1]
GH25
  NLY75_02805 [UTI57731.1]
GH29
  NLY75_05405 [UTI58216.1]
GH31
  NLY75_03155 [UTI57794.1]
  NLY75_03150 [UTI57793.1]
GH32
  NLY75_09485 [UTI56932.1]
  NLY75_03340 [UTI57830.1]
GH35
  NLY75_02380 [UTI57657.1]
GH36
  NLY75_07895 [UTI56625.1]
  NLY75_05410 [UTI58217.1]
  NLY75_00940 [UTI57403.1]
GH38
  NLY75_10005 [UTI57031.1]
GH73
  NLY75_03550 (fragment) [UTI57870.1]
GH77
  NLY75_02060 (MalQ) [UTI57608.1]
  NLY75_10965 (MalQ) [UTI57208.1]
GH85+CBM32
  NLY75_10020 [UTI57034.1]
GH88
  NLY75_03885 [UTI57933.1]
GH92
  NLY75_10015 [UTI57033.1]
GH125
  NLY75_10010 [UTI57032.1]
GH136
  NLY75_01130 [UTI57440.1]
GH170
  NLY75_10760 [UTI58309.1]
  NLY75_10060 [UTI57042.1]
GH185
  NLY75_01120 [UTI57438.1]
GHnc
  NLY75_06060 [UTI56288.1]
GT2
  NLY75_01795 (fragment) [UTI57568.1]
  NLY75_03615 [UTI57883.1]
  NLY75_07140 [UTI56483.1]
  NLY75_03565 [UTI57873.1]
  NLY75_07145 [UTI56484.1]
  NLY75_11025 [UTI57219.1]
  NLY75_09815 [UTI56995.1]
  NLY75_03600 [UTI57880.1]
  NLY75_05200 [UTI58180.1]
GT4
  NLY75_03195 [UTI57802.1]
  NLY75_03610 [UTI57882.1]
  NLY75_03200 [UTI57803.1]
  NLY75_03560 [UTI57872.1]
  NLY75_07160 [UTI56487.1]
  NLY75_07165 [UTI56488.1]
GT5
  NLY75_05155 (GlgA) [UTI58171.1]
GT8
  NLY75_03595 [UTI57879.1]
GT28
  NLY75_02550 [UTI57684.1]
GT35
  NLY75_02065 (GlgP) [UTI57609.1]
  NLY75_07420 (GlgP) [UTI56532.1]
GT51
  NLY75_10345 (Pbp2A) [UTI57097.1]
  NLY75_02155 (Pbp1A) [UTI57627.1]
  NLY75_00715 (Pbp1B) [UTI57360.1]
GT100
  NLY75_07120 [UTI56480.1]
GT119
  NLY75_07760 [UTI56599.1]
  NLY75_02820 [UTI57734.1]
GTnc
  NLY75_07155 [UTI56486.1]
  NLY75_03625 [UTI57885.1]
  NLY75_03605 [UTI57881.1]
PL12
  NLY75_03915 [UTI57939.1]
CE4
  NLY75_08365 [UTI56718.1]
CE9
  NLY75_03700 (NagA) [UTI57899.1]
CBM34+GH13
  NLY75_02720 [UTI57716.1]
CBM41+CBM41+GH13+CBM41+CBM41+CBM48+GH13
  NLY75_10695 [UTI57160.1]
CBM48+GH13
  NLY75_05150 (GlgB) [UTI58170.1]
CBM50
  NLY75_01065 (fragment) [UTI57427.1]
  NLY75_01215 [UTI57456.1]
  NLY75_11145 [UTI57242.1]
CBM51+CBM51+GH98
  NLY75_05420 [UTI58219.1]
CBM68+CBM48+GH13
  NLY75_10995 (PulA) [UTI57214.1]
CBM70+PL8
  NLY75_03910 (HylA) [UTI57938.1]